Organism: Fonsecaea nubica. Proteins placed by automatic annotation (unreviewed entries).

Other members. Genes: AYO20_07123 (A0A178CVZ5), AYO20_06277 (A0A178CZ25)

Pathway: biotin biosynthesis (cofactor biosynthesis) in Fonsecaea nubica.
